EMBL GEMs Desulfosporosinus lacus DSM 15449: Purine and Pyrimidine Biosynthesis
Organism: Desulfosporosinus lacus DSM 15449
24 reactions and 25 genes.
The model file names no subsystems; reactions are grouped by the subsystem or pathway that their identifiers have in BiGG, VMH, KEGG or MetaCyc, so a group may be only a fragment of its pathway.

reaction | equation | compartment | EC | gene rule | PMID
ADSS: Adenylosuccinate synthase | L-Aspartate + GTP + IMP → N6-(1,2-Dicarboxyethyl)-AMP + GDP + 2 H+ + Phosphate | cytosol | 6.3.4.4 | WP_073027054.1 | -
ADSL1r: Adenylsuccinate lyase | N6-(1,2-Dicarboxyethyl)-AMP ⇌ AMP + Fumarate | cytosol | 4.3.2.2 | WP_073027052.1 or WP_073029829.1 | -
ADSL2r: Adenylosuccinate lyase | (S)-2-[5-Amino-1-(5-phospho-D-ribosyl)imidazole-4-carboxamido]succinate ⇌ 5-Amino-1-(5-Phospho-D-ribosyl)imidazole-4-carboxamide + Fumarate | cytosol | 4.3.2.2 | WP_073027052.1 or WP_073029829.1 | -
AICART: Phosphoribosylaminoimidazolecarboxamide formyltransferase | 10-Formyltetrahydrofolate + 5-Amino-1-(5-Phospho-D-ribosyl)imidazole-4-carboxamide ⇌ 5-Formamido-1-(5-phospho-D-ribosyl)imidazole-4-carboxamide + 5,6,7,8-Tetrahydrofolate | cytosol | 2.1.2.3 | WP_073029834.1 | -
IMPC: IMP cyclohydrolase | H2O + IMP ⇌ 5-Formamido-1-(5-phospho-D-ribosyl)imidazole-4-carboxamide | cytosol | 3.5.4.10 | WP_073029834.1 | -
GARFT: Phosphoribosylglycinamide formyltransferase | 10-Formyltetrahydrofolate + N1-(5-Phospho-D-ribosyl)glycinamide ⇌ N2-Formyl-N1-(5-phospho-D-ribosyl)glycinamide + H+ + 5,6,7,8-Tetrahydrofolate | cytosol | 2.1.2.2 | WP_073029833.1 | -
PRFGS: Phosphoribosylformylglycinamidine synthase | ATP + N2-Formyl-N1-(5-phospho-D-ribosyl)glycinamide + L-Glutamine + H2O → ADP + 2-(Formamido)-N1-(5-phospho-D-ribosyl)acetamidine + L-Glutamate + H+ + Phosphate | cytosol | 6.3.5.3 | WP_073030122.1 | -
PRAIS: Phosphoribosylaminoimidazole synthase | ATP + 2-(Formamido)-N1-(5-phospho-D-ribosyl)acetamidine → ADP + 5-amino-1-(5-phospho-D-ribosyl)imidazole + 2 H+ + Phosphate | cytosol | 6.3.3.1 | WP_073029832.1 | -
AIRC2: Phosphoribosylaminoimidazole carboxylase | 5-amino-1-(5-phospho-D-ribosyl)imidazole + ATP + Bicarbonate → 5-phosphoribosyl-5-carboxyaminoimidazole + ADP + H+ + Phosphate | cytosol | 6.3.4.18 | WP_073032465.1 | -
AIRC3: Phosphoribosylaminoimidazole carboxylase (mutase rxn) | 5-amino-1-(5-phospho-D-ribosyl)imidazole-4-carboxylate ⇌ 5-phosphoribosyl-5-carboxyaminoimidazole | cytosol | 5.4.99.18 | WP_073029828.1 or WP_073032465.1 | -
ASPCT: Aspartate carbamoyltransferase | L-Aspartate + Carbamoyl phosphate → N-Carbamoyl-L-aspartate + H+ + Phosphate | cytosol | 2.1.3.2 | WP_073028307.1 | -
DHORTS: Dihydroorotase | (S)-Dihydroorotate + H2O ⇌ N-Carbamoyl-L-aspartate + H+ | cytosol | 3.5.2.3 | WP_073028306.1 | -
CTPS2: CTP synthase (glutamine) | ATP + L-Glutamine + H2O + UTP → ADP + CTP + L-Glutamate + 2 H+ + Phosphate | cytosol | 6.3.4.2 | WP_073027476.1 | -
DHORD5: Dihydroorotic acid (menaquinone-8) | (S)-Dihydroorotate + Menaquinone 8 → Menaquinol 8 + Orotate | cytosol | - | WP_073028302.1 and WP_073028303.1 | -
ORPT: Orotate phosphoribosyltransferase | Orotidine 5'-phosphate + Diphosphate ⇌ Orotate + 5-Phospho-alpha-D-ribose 1-diphosphate | cytosol | 2.4.2.10 | WP_073028301.1 | -
GLUPRT: Glutamine phosphoribosyldiphosphate amidotransferase | L-Glutamine + H2O + 5-Phospho-alpha-D-ribose 1-diphosphate → L-Glutamate + Diphosphate + 5-Phospho-beta-D-ribosylamine | cytosol | 2.4.2.14 | WP_073029831.1 | -
PRAGSr: Phosphoribosylglycinamide synthase | ATP + Glycine + 5-Phospho-beta-D-ribosylamine ⇌ ADP + N1-(5-Phospho-D-ribosyl)glycinamide + H+ + Phosphate | cytosol | 6.3.4.13 | WP_073029835.1 | -
DHORDi: Dihydoorotic acid dehydrogenase  irreversible | (S)-Dihydroorotate + O2 → Hydrogen peroxide + Orotate | cytosol | 1.3.99.11 | WP_073028302.1 and WP_073028303.1 | -
IMPD: IMP dehydrogenase | H2O + IMP + NAD+ → H+ + NADH + Xanthosine 5'-phosphate | cytosol | 1.1.1.205 | WP_073029364.1 or WP_073029415.1 | -
GMPS: GMP synthase | ATP + Ammonium + Xanthosine 5'-phosphate → AMP + GMP + 2 H+ + Diphosphate | cytosol | 6.3.5.2 | WP_073030017.1 | -
GK2: Guanylate kinase  GMPdATP | DATP + GMP ⇌ DADP + GDP | cytosol | 2.7.4.8 | WP_073028290.1 | -
GMPS2: GMP synthase | ATP + L-Glutamine + H2O + Xanthosine 5'-phosphate → AMP + L-Glutamate + GMP + 2 H+ + Diphosphate | cytosol | 6.3.5.2 | WP_073029007.1 or WP_073030017.1 | -
OMPDC: Orotidine-5'-phosphate decarboxylase | H+ + Orotidine 5'-phosphate → CO2 + UMP | cytosol | 4.1.1.23 | WP_084110158.1 | -
PRASCSi: Phosphoribosylaminoimidazolesuccinocarboxamide synthase | 5-amino-1-(5-phospho-D-ribosyl)imidazole-4-carboxylate + L-Aspartate + ATP → (S)-2-[5-Amino-1-(5-phospho-D-ribosyl)imidazole-4-carboxamido]succinate + ADP + H+ + Phosphate | cytosol | 6.3.2.6 | WP_073029830.1 or WP_073030581.1 | -